Tyrosine metabolism - Adhaeretor mobilis
KEGG pathway amob00350
Organism: Adhaeretor mobilis (Prokaryotes > Bacteria > Planctomycetota > Adhaeretor)
Derived from the reference map by orthology, which does not show that the pathway is active here.
Class: Metabolism > Amino acid metabolism

## Reactions
- L-Tyrosine <=> 3-(4-Hydroxyphenyl)pyruvate. L-Tyrosine + 2-Oxoglutarate <=> 3-(4-Hydroxyphenyl)pyruvate + L-Glutamate (R00734, EC 2.6.1.57, 2.6.1.9). Catalysed by histidinol-phosphate aminotransferase: hisC (HG15A2_34200); aromatic-amino-acid transaminase: aspC (HG15A2_44680).
- 2,4-Dihydroxyhept-2-enedioate => Succinate semialdehyde. Succinate semialdehyde + Pyruvate <=> 2,4-Dihydroxyhept-2-enedioate (R01647, EC 4.1.2.52). Catalysed by 4-hydroxy-2-oxoheptanedioate aldolase: garL_1 (HG15A2_14720), bphF (HG15A2_37390).
- Succinate semialdehyde => Succinate. Succinate semialdehyde + NAD+ + H2O <=> Succinate + NADH + H+ (R00713, EC 1.2.1.16). Catalysed by succinate-semialdehyde dehydrogenase / glutarate-semialdehyde dehydrogenase: davD_1 (HG15A2_17790).
- Succinate semialdehyde => Succinate. Succinate semialdehyde + NADP+ + H2O <=> Succinate + NADPH + H+ (R00714, EC 1.2.1.16, 1.2.1.79). Catalysed by succinate-semialdehyde dehydrogenase / glutarate-semialdehyde dehydrogenase: davD_1.

## Compounds on the reference map, across all species
Pyruvate; Succinate; L-Tyrosine; Fumarate; Phenol; Acetoacetate; Succinate semialdehyde; 3,4-Dihydroxy-L-phenylalanine; Tyramine; Hydroquinone; Homogentisate; L-Noradrenaline; 2,5-Dihydroxybenzoate; 4-Hydroxyphenylacetate; L-Adrenaline; 4-Coumarate; Dopaquinone; 4-Maleylacetoacetate; 3,5-Diiodo-L-tyrosine; 4-Fumarylacetoacetate; 3,4-Dihydroxyphenylacetate; 3-(4-Hydroxyphenyl)pyruvate; Maleic acid; L-Dopachrome; Thyroxine; Rosmarinate; Maleylpyruvate; N-Methyltyramine; Triiodothyronine; 3-Fumarylpyruvate; 3-Iodo-L-tyrosine; 2-Oxohept-3-enedioate; 4-Chlorophenylacetate; Dopamine; 4-Hydroxyphenylacetaldehyde; (R)-3-(4-Hydroxyphenyl)lactate; 3,4-Dihydroxyphenylacetaldehyde; 3-(3,4-Dihydroxyphenyl)pyruvate; 5-Carboxy-2-oxohept-3-enedioate; 5,6-Dihydroxyindole-2-carboxylate; 5-Carboxymethyl-2-hydroxymuconate; 3-Amino-3-(4-hydroxyphenyl)propanoate; 2-Hydroxy-5-carboxymethylmuconate semialdehyde; 4-(L-Alanin-3-yl)-2-hydroxy-cis,cis-muconate 6-semialdehyde; 5-(L-Alanin-3-yl)-2-hydroxy-cis,cis-muconate 6-semialdehyde; 4-Hydroxyphenylacetyl-CoA; 2-Hydroxy-3-(4-hydroxyphenyl)propenoate; 3,4-Dihydroxyphenylethyleneglycol; 3,4-Dihydroxymandelaldehyde; 5,6-Dihydroxyindole; Indole-5,6-quinone; 3,4-Dihydroxymandelate; 3-Methoxy-4-hydroxyphenylacetaldehyde; Homovanillate; 3-Methoxy-4-hydroxyphenylglycolaldehyde; 3-Methoxy-4-hydroxymandelate; Gentisate aldehyde; 3-Methoxytyramine; L-Metanephrine; L-Normetanephrine; 3-Hydroxyphenylacetate; 3-Methoxy-4-hydroxyphenylethyleneglycol; 4-Hydroxyphenylacetylglutamic acid; p-Hydroxyphenylacetylglycine; 2-Hydroxyhepta-2,4-dienedioate; 2-Carboxy-2,3-dihydro-5,6-dihydroxyindole; 4-Hydroxyphenylethanol; Salidroside; Stizolobate; Stizolobinate; Hordenine; 2,4-Dihydroxyhept-2-enedioate; 3,4-Dihydroxyphenylpropanoate; Cysteinyldopa; Phaeomelanin; Eumelanin; 5,6-Indolequinone-2-carboxylic acid; (R)-3-(3,4-Dihydroxyphenyl)lactate; Atromentin

## Related pathways
- Citrate cycle (TCA cycle); Phenylalanine metabolism; Phenylalanine, tyrosine and tryptophan biosynthesis; Pyruvate metabolism; Butanoate metabolism
